Target: Fgfbp1
Organism: Mus musculus (translated from human by orthology)
Evidence: text mining, prediction, high-throughput screens or automatic expansion of pathway diagrams; not curated as such by hand
Identifier: O70514
Protein name: Fibroblast growth factor-binding protein 1

Text-mined or predicted regulation:
- Cebpb (CCAAT/enhancer-binding protein beta) induces transcription of Fgfbp1 [GEREDB; PMID 12670924]
- Cebpg (CCAAT/enhancer-binding protein gamma) induces transcription of Fgfbp1 [ExTRI; PMID 12670924]
- Myc (Myc proto-oncogene protein) induces transcription of Fgfbp1 [ExTRI; PMID 10871606]
- Usf1 (Upstream stimulatory factor 1) induces transcription of Fgfbp1 [ExTRI; PMID 10871606]
- Transcription factors without a cited paper, each regulates transcription of Fgfbp1: Ar, Cebpa [RegNetwork, TRED, DoRothEA confidence D]; Bcl11a, Ebf1, Ep300, Nfkb1, Tcf12 [ENCODE-distal]; Prdm1 [ReMap, DoRothEA confidence D]; Stat1, Tfap2c [PAZAR, DoRothEA confidence D]